Organism: Tepidimonas aquatica. Proteins placed by automatic annotation (unreviewed entries).

Sub-pathway: (R)-lactate from methylglyoxal
Step 1 of 2: lactoylglutathione lyase (EC 4.4.1.5). Genes: gloA (Taqua_00897, A0A554WR48)
  (R)-S-lactoylglutathione = methylglyoxal + glutathione [RHEA:19069]
Step 2 of 2: hydroxyacylglutathione hydrolase (EC 3.1.2.6). Genes: gloB (Taqua_01015, A0A554WPQ9)
  an S-(2-hydroxyacyl)glutathione + H2O = a 2-hydroxy carboxylate + glutathione + H(+) [RHEA:21864]

Pathway: methylglyoxal degradation (secondary metabolite metabolism) in Tepidimonas aquatica.
